Protoheme biosynthesis in Halomonas urumqiensis

Class: Porphyrin-containing compound metabolism. Proteins placed by automatic annotation (unreviewed entries).

Sub-pathway: protoheme from protoporphyrin-IX
Step 1 of 1: protoporphyrin ferrochelatase (EC 4.98.1.1); coproporphyrin ferrochelatase (EC 4.99.1.9). Genes: hemH (C1H70_14435, A0A2N7UC23)
  heme b + 2 H(+) = protoporphyrin IX + Fe(2+) [RHEA:22584]
  Fe-coproporphyrin III + 2 H(+) = coproporphyrin III + Fe(2+) [RHEA:49572]

Not placed at a step:
Other members. Genes: C1H70_02815 (A0A2N7UNZ0)
